RNA processing > pre-mRNA splicing > U2-type-intron-specific major spliceosome > U4/U6 small nuclear ribonucleoprotein particle (snRNP) > protein factor (PRPF3)
Cucumis sativus L., MapMan bin assignment (PLAZA 5.0)

Identifier: 16.2.1.3.1
Parent bin: RNA processing > pre-mRNA splicing > U2-type-intron-specific major spliceosome > U4/U6 small nuclear ribonucleoprotein particle (snRNP)

Genes assigned to this bin (1):
- CsaV3_5G006530
